Tricarboxylic acid cycle in Bremerella cremea

Class: Carbohydrate metabolism. Proteins placed by automatic annotation (unreviewed entries).

Sub-pathway: (S)-malate from fumarate
Step 1 of 1: fumarate hydratase (EC 4.2.1.2). Genes: fumC (DTL42_13980, A0A368KPQ4)
  (S)-malate = fumarate + H2O [RHEA:12460]

Sub-pathway: isocitrate from oxaloacetate
Step 1 of 2: citrate synthase (unknown stereospecificity) (EC 2.3.3.16); citrate (Si)-synthase (EC 2.3.3.1). Genes: DTL42_16800 (A0A368KP34)
  oxaloacetate + acetyl-CoA + H2O = citrate + CoA + H(+) [RHEA:16845]
Step 2 of 2: aconitate hydratase (EC 4.2.1.3); 2-methylisocitrate dehydratase (EC 4.2.1.99). Genes: acnA (DTL42_17765, A0A368KQQ2)
  citrate = D-threo-isocitrate [RHEA:10336]
  (2S,3R)-3-hydroxybutane-1,2,3-tricarboxylate = 2-methyl-cis-aconitate + H2O [RHEA:17941]

Sub-pathway: succinate from succinyl-CoA (ligase route)
Step 1 of 1: succinate--CoA ligase (ADP-forming) (EC 6.2.1.5); succinate--CoA ligase (GDP-forming) (EC 6.2.1.4). Genes: sucC (DTL42_25360, A0A368KLQ1), sucD (DTL42_25355, A0A368KM37)
  succinate + ATP + CoA = succinyl-CoA + ADP + phosphate [RHEA:17661]
  GTP + succinate + CoA = succinyl-CoA + GDP + phosphate [RHEA:22120]
